Organism: Actinidia chinensis
Source: MapMan bin assignment (PLAZA 5.0)

Genes assigned to this bin (1):
- Actinidia11259

MapMan bin: Protein homeostasis > ubiquitin-proteasome system > N-degron pathways > Arg/N-degron pathway > Arg/N-recognin activities > type-I-residues E3 ubiquitin ligase (PRT6)
Identifier: 19.2.1.2.2.1
Parent bin: Protein homeostasis > ubiquitin-proteasome system > N-degron pathways > Arg/N-degron pathway > Arg/N-recognin activities
